A KEGG organism pathway
Organism: Corynebacterium bovis (Prokaryotes > Bacteria > Actinomycetota > Corynebacterium)
Genes are placed on KEGG's reference pathway by orthology. The organism may not use every step.
Only part of this genome's gene assignments is listed here.

Genes
dnaK (CBOVI_09485): molecular chaperone DnaK [K04043]
groL1 (CBOVI_02250): 60 kDa chaperonin 1 [K04077; EC 5.6.1.7]
groL2 (CBOVI_08980): 60 kDa chaperonin 1 [K04077; EC 5.6.1.7]

Name of this pathway: Integrated stress response (ISR) signaling pathway - Corynebacterium bovis
KEGG pathway cbov04156
Class: Cellular Processes > Cell growth and death
